CTP biosynthesis via de novo pathway in Luteibacter rhizovicinus DSM 16549

Class: Pyrimidine metabolism. Proteins placed by automatic annotation (unreviewed entries).

Sub-pathway: UDP from UMP (UMPK route)
Step 1 of 1: UMP kinase (EC 2.7.4.22). Genes: pyrH (BJI69_02265, A0A0G9H8M0)
  UMP + ATP = UDP + ADP [RHEA:24400]

Sub-pathway: CTP from UDP
Step 2 of 2: CTP synthase (glutamine hydrolyzing) (EC 6.3.4.2). Genes: pyrG (BJI69_00205, A0A0G9HCR4)
  UTP + L-glutamine + ATP + H2O = CTP + L-glutamate + ADP + phosphate + 2 H(+) [RHEA:26426]
  UTP + NH4(+) + ATP = CTP + ADP + phosphate + 2 H(+) [RHEA:16597]
  L-glutamine + H2O = L-glutamate + NH4(+) [RHEA:15889]
